EMBL GEMs Polaromonas naphthalenivorans CJ2: Valine, leucine, and isoleucine metabolism
Organism: Polaromonas naphthalenivorans CJ2
19 reactions and 19 genes.
The model file names no subsystems; reactions are grouped by the subsystem or pathway that their identifiers have in BiGG, VMH, KEGG or MetaCyc, so a group may be only a fragment of its pathway.

1. 3-hydroxyisobutyryl-CoA hydrolase (3HBCOAHL), EC 3.1.2.4
   H2O + (S)-3-Hydroxyisobutyryl-CoA => CoA + H+ + 3-Hydroxy-2-methylpropanoate  (cytosol)

2. 3-hydroxyisobutyrate dehydrogenase (HIBDkt), EC 1.1.1.35
   NAD+ + 3-Hydroxy-2-methylpropanoate => H+ + NADH + (S)-Methylmalonate semialdehyde  (cytosol)

3. Acyl CoA dehydrogenase  isobutyryl CoA (ACOADH2), EC 1.3.99.2
   O2 + 2 Isobutyryl-CoA => 2 H2O + 2 2-Methylprop-2-enoyl-CoA  (cytosol)
   Genes: WP_011799977.1 or WP_011801516.1 or WP_011802080.1

4. Dihydroxy-acid dehydratase (2,3-dihydroxy-3-methylbutanoate) (DHAD1), EC 4.2.1.9
   (R)-2,3-Dihydroxy-3-methylbutanoate => 3-Methyl-2-oxobutanoate + H2O  (cytosol)
   Genes: WP_011800869.1 or WP_011801097.1 or WP_011802045.1 or WP_011802252.1

5. 2-isopropylmalate synthase (IPPS), EC 2.3.3.13
   3-Methyl-2-oxobutanoate + Acetyl-CoA + H2O => 3-Carboxy-3-hydroxy-4-methylpentanoate + CoA + H+  (cytosol)
   Genes: WP_011801120.1

6. 2-isopropylmalate hydratase (IPPMIb), EC 4.2.1.33
   2-Isopropylmaleate + H2O <=> 3-Carboxy-3-hydroxy-4-methylpentanoate  (cytosol)
   Genes: WP_011802410.1 and WP_011802411.1

7. Valine transaminase (VALTA), EC 2.6.1.6
   2-Oxoglutarate + L-Valine <=> 3-Methyl-2-oxobutanoate + L-Glutamate  (cytosol)
   Genes: WP_011799582.1

8. Valine-pyruvate aminotransferase (VPAMTr), EC 2.6.1.66
   3-Methyl-2-oxobutanoate + L-Alanine => Pyruvate + L-Valine  (cytosol)
   Genes: WP_011799827.1

9. 2-aceto-2-hydroxybutanoate synthase (ACHBS), EC 2.2.1.6
   2-Oxobutanoate + H+ + Pyruvate => (S)-2-Aceto-2-hydroxybutanoate + CO2  (cytosol)
   Genes: WP_011801116.1 and WP_011801117.1

10. Ketol-acid reductoisomerase (2-Acetolactate) (KARA2), EC 1.1.1.86
   (S)-2-Aceto-2-hydroxybutanoate + H+ + NADPH <=> (R)-2,3-Dihydroxy-3-methylpentanoate + NADP+  (cytosol)
   Genes: WP_011801118.1

11. Dihydroxy-acid dehydratase (2,3-dihydroxy-3-methylpentanoate) (DHAD2), EC 4.2.1.9
   (R)-2,3-Dihydroxy-3-methylpentanoate => (S)-3-Methyl-2-oxopentanoate + H2O  (cytosol)
   Genes: WP_011800869.1 or WP_011801097.1 or WP_011802045.1 or WP_011802252.1

12. Isoleucine transaminase (ILETA), EC 2.6.1.42
   2-Oxoglutarate + L-Isoleucine <=> (S)-3-Methyl-2-oxopentanoate + L-Glutamate  (cytosol)
   Genes: WP_011799582.1

13. Leucine transaminase (irreversible) (LEUTAi), EC 2.6.1.67
   4-Methyl-2-oxopentanoate + L-Glutamate => 2-Oxoglutarate + L-Leucine  (cytosol)
   Genes: WP_011799582.1

14. Acetolactate synthase (ACLS), EC 2.2.1.6
   H+ + 2 Pyruvate => (S)-2-Acetolactate + CO2  (cytosol)
   Genes: WP_011800434.1 or (WP_011801116.1 and WP_011801117.1)

15. Ketol-acid reductoisomerase (2,3-dihydroxy-3-methylbutanoate) (KARA1), EC 1.1.1.86
   (R)-2,3-Dihydroxy-3-methylbutanoate + NADP+ <=> (S)-2-Acetolactate + H+ + NADPH  (cytosol)
   Genes: WP_011801118.1

16. 3-isopropylmalate dehydrogenase (IPMD), EC 1.1.1.85
   3-Carboxy-2-hydroxy-4-methylpentanoate + NAD+ => 3-Carboxy-4-methyl-2-oxopentanoate + H+ + NADH  (cytosol)
   Genes: WP_011802412.1

17. 2-Oxo-4-methyl-3-carboxypentanoate decarboxylation (OMCDC), EC 1.1.1.85
   3-Carboxy-4-methyl-2-oxopentanoate + H+ => 4-Methyl-2-oxopentanoate + CO2  (cytosol)
   Genes: none (spontaneous)

18. 3-isopropylmalate dehydratase (IPPMIa), EC 4.2.1.33
   3-Carboxy-2-hydroxy-4-methylpentanoate <=> 2-Isopropylmaleate + H2O  (cytosol)
   Genes: WP_011802410.1 and WP_011802411.1

19. L-threonine deaminase (THRD_L), EC 4.3.1.19
   L-Threonine => 2-Oxobutanoate + Ammonium  (cytosol)
   Genes: WP_011799546.1 or WP_011800058.1

Genes: WP_011801116.1, WP_011801117.1, WP_011800434.1, WP_011799977.1, WP_011801516.1, WP_011802080.1, WP_011800869.1, WP_011801097.1, WP_011802045.1, WP_011802252.1, WP_011799582.1, WP_011802412.1, WP_011802410.1, WP_011802411.1, WP_011801120.1, WP_011801118.1, WP_011799546.1, WP_011800058.1, WP_011799827.1